MapMan bin: Cell wall organisation > pectin > homogalacturonan > modification and degradation > pectin methylesterase
Species: Chenopodium quinoa
Database: MapMan bin assignment (PLAZA 5.0)
Identifier: 21.3.1.2.1
Parent bin: Cell wall organisation > pectin > homogalacturonan > modification and degradation

Genes assigned to this bin (90):
- AUR62000027
- AUR62000382
- AUR62000735
- AUR62000736
- AUR62001073
- AUR62001403
- AUR62002073
- AUR62003605
- AUR62005229
- AUR62005230
- AUR62006737
- AUR62007652
- AUR62010881
- AUR62011305
- AUR62011697
- AUR62012761
- AUR62014476
- AUR62015521
- AUR62015667
- AUR62016212
- AUR62017916
- AUR62019198
- AUR62019396
- AUR62021394
- AUR62021896
- AUR62025329
- AUR62025614
- AUR62026837
- AUR62026970
- AUR62028186
- AUR62028188
- AUR62028190
- AUR62028314
- AUR62028332
- AUR62029610
- AUR62029976
- AUR62034444
- AUR62034524
- AUR62034826
- AUR62035937
- AUR62037620
- AUR62040563
- AUR62040647
- AUR62041364
- AUR62042415
- AUR62043373
- AUR62043502
- LOC110682932 (probable pectinesterase 15)
- LOC110689086 (pectinesterase-like)
- LOC110689127 (pectinesterase-like)
- LOC110689380 (probable pectinesterase/pectinesterase inhibitor 59)
- LOC110689819 (pectinesterase-like)
- LOC110689849 (pectinesterase-like)
- LOC110689933 (probable pectinesterase/pectinesterase inhibitor 41)
- LOC110697508 (pectinesterase 1-like)
- LOC110703708 (probable pectinesterase 15)
- LOC110704913 (putative pectinesterase 11)
- LOC110705977 (pectinesterase 1-like)
- LOC110706854 (putative pectinesterase 11)
- LOC110706964 (pectinesterase QRT1)
- LOC110714224 (pectinesterase-like)
- LOC110714498 (pectinesterase 2-like)
- LOC110715795 (pectinesterase-like)
- LOC110715904 (pectinesterase-like)
- LOC110716091 (pectinesterase-like)
- LOC110717665 (probable pectinesterase/pectinesterase inhibitor 59)
- LOC110717786 (pectinesterase-like)
- LOC110718139 (pectinesterase-like)
- LOC110718315 (probable pectinesterase 68)
- LOC110721028 (pectinesterase-like)
- LOC110721121 (probable pectinesterase/pectinesterase inhibitor 51)
- LOC110721332 (pectinesterase-like)
- LOC110721475 (pectinesterase 2-like)
- LOC110721848 (pectinesterase-like)
- LOC110721850 (pectinesterase/pectinesterase inhibitor PPE8B-like)
- LOC110723234 (putative pectinesterase 11)
- LOC110724544 (putative pectinesterase 11)
- LOC110727924 (probable pectinesterase/pectinesterase inhibitor 41)
- LOC110727925 (pectinesterase-like)
- LOC110728445 (pectinesterase-like)
- LOC110728671 (probable pectinesterase/pectinesterase inhibitor 61)
- LOC110732893 (pectinesterase-like)
- LOC110732894 (probable pectinesterase/pectinesterase inhibitor)
- LOC110734182 (probable pectinesterase/pectinesterase inhibitor)
- LOC110734816 (pectinesterase-like)
- LOC110734974 (pectinesterase-like)
- LOC110735040 (pectinesterase 31-like)
- LOC110735481 (pectinesterase QRT1-like)
- LOC110735535 (pectinesterase QRT1-like)
- LOC110738201 (probable pectinesterase 67)
